Organism: Moorena bouillonii PNG. Proteins placed by automatic annotation (unreviewed entries).

Other members. Genes: efp (BJP37_20245, A0A1U7N4Z6)

Pathway: polypeptide chain elongation (protein biosynthesis) in Moorena bouillonii PNG.
